MapMan bin: Solute transport > primary active transport > P-type ATPase superfamily > P4 family > phospholipid flippase complex
Species: Physcomitrium patens
Database: MapMan bin assignment (PLAZA 5.0)
Identifier: 24.1.2.4.1
Parent bin: Solute transport > primary active transport > P-type ATPase superfamily > P4 family
Child terms with annotated genes: Solute transport > primary active transport > P-type ATPase superfamily > P4 family > phospholipid flippase complex > P4-type ATPase component ALA (11); Solute transport > primary active transport > P-type ATPase superfamily > P4 family > phospholipid flippase complex > regulatory component ALIS (5)

Solute transport > primary active transport > P-type ATPase superfamily > P4 family > phospholipid flippase complex > P4-type ATPase component ALA (11):
LOC112275907, Pp3c19_8640, LOC112285367, LOC112282636, Pp3c7_112, LOC112284539, LOC112288245, LOC112288705, Pp3c23_15270, LOC112283600, LOC112284466

Solute transport > primary active transport > P-type ATPase superfamily > P4 family > phospholipid flippase complex > regulatory component ALIS (5):
LOC112278991, LOC112283131, LOC112284648, LOC112292119, LOC112292121
